Pathway: Quorum sensing - Candidatus Kinetoplastidibacterium stringomonadis
KEGG pathway kon02024
Organism: Candidatus Kinetoplastidibacterium stringomonadis (Prokaryotes > Bacteria > Betaproteobacteria > Kinetoplastidibacterium)
Genes are placed on KEGG's reference pathway by orthology. The organism may not use every step.
Class: Cellular Processes > Cellular community - prokaryotes

Quorum sensing (QS) is a regulatory system that allows bacteria to share information about cell density and adjust gene expression accordingly. All QS bacteria produce and release chemical signal molecules called autoinducers (AIs) that increase in concentration as a function of cell density. The most commonly studied AIs belong to one of the following three categories: acylated homoserine lactones, also referred to as AI-1, used by Gram-negative bacteria; peptide signals, used by Gram-positive bacteria; and AI-2, used by both Gram-negative and Gram-positive bacteria. QS can be divided into at least 4 steps: production of AIs by the bacterial cell; release of AIs, either actively or passively, into the surrounding environment; recognition of AIs by specific receptors; and leading to changes in gene regulation once they exceed a threshold concentration. The processes controlled by QS include virulence, competence, conjugation, antibiotic production, motility, sporulation, and biofilm formation.

[Genes]
  CONE_0623: host factor-I protein [K03666]
  CONE_0252: anthranilate synthase component I [K01657; EC 4.1.3.27]
  CONE_0251: anthranilate synthase component II [K01658; EC 4.1.3.27]
  CONE_0593: 3-deoxy-7-phosphoheptulonate synthase [K01626; EC 2.5.1.54]
  CONE_0027: diaminohydroxyphosphoribosylaminopyrimidine deaminase [K11752; EC 3.5.4.26, 1.1.1.193]
  CONE_0197: preprotein translocase subunit YidC [K03217]
  CONE_0192: preprotein translocase subunit SecE [K03073]
  CONE_0765: preprotein translocase subunit SecG [K03075]
  CONE_0154: preprotein translocase subunit SecY [K03076]
  CONE_0338: preprotein translocase subunit YajC [K03210]
  CONE_0832: preprotein translocase subunit SecA [K03070; EC 7.4.2.8]
  CONE_0494: fused signal recognition particle receptor [K03110]
  CONE_0067: preprotein translocase subunit SecB [K03071]
  CONE_0295: signal recognition particle subunit SRP54 [K03106; EC 3.6.5.4]

[Compounds on the reference map, across all species]
Oxygen; Orthophosphate; Sulfate; Succinate semialdehyde; 4-Aminobutanoate; L-Noradrenaline; L-Adrenaline; L-Fucose; N-Butyryl-L-homoserine lactone; N-(3-Oxooctanoyl)homoserine lactone; N-Heptanoylhomoserine lactone; N-(3-Hydroxy-7-cis-tetradecenoyl)homoserine lactone; 2-Heptyl-3-hydroxy-quinolone; AI-2; 3',5'-Cyclic diGMP; CAI-1; N-Acyl-L-homoserine lactone; cis-11-Methyl-2-dodecenoic acid; 2-Heptyl-4(1H)-quinolone; N-(4-Coumaroyl)-L-homoserine lactone; (4S)-4-Hydroxy-5-phosphooxypentane-2,3-dione; N-(3-Hydroxybutanoyl)-L-homoserine lactone; N-Hexanoyl-L-homoserine lactone; N-(3-Oxohexanoyl)-L-homoserine lactone; N-Octanoyl-L-homoserine lactone; N-3-Hydroxyoctanoyl-L-homoserine lactone; N-3-Oxo-dodecanoyl-L-homoserine lactone; cis-2-Dodecenoic acid; AIP-1; CSP; CSP; Blp; SHP2; SHP3; cCF10; iCF10; cAD1; iAD1; ComX pheromone; PhrA pentapeptide; PhrC pentapeptide; PhrE pentapeptide; PhrF pentapeptide; PhrG pentapeptide; PhrH pentapeptide; PhrK pentapeptide; NprX peptide; PapR peptide; AIP-2; AIP-3; AIP-4; AgrD peptide; AgrD1 peptide; GBAP; R-THMF
